5-phospho-alpha-D-ribose 1-diphosphate biosynthesis in Granulicella mallensis MP5ACTX8

Class: Metabolic intermediate biosynthesis. Proteins placed by automatic annotation (unreviewed entries).

Sub-pathway: 5-phospho-alpha-D-ribose 1-diphosphate from D-ribose 5-phosphate (route I)
Step 1 of 1: ribose-phosphate diphosphokinase (EC 2.7.6.1). Genes: prs (AciX8_4691, G8NXG6)
  D-ribose 5-phosphate + ATP = 5-phospho-alpha-D-ribose 1-diphosphate + AMP + H(+) [RHEA:15609]
